Oxidoreductases: acting on the aldehyde or oxo group of donors (EC 1.2) in the metabolic network seed_Seed272634_1 of Mycoplasma pneumoniae (strain ATCC 29342 / M129 / Subtype 1) (Mycoplasmoides pneumoniae)

- pyruvate:thiamin diphosphate acetaldehydetransferase (decarboxylating) (rxn00011): H(+) + pyruvate + thiamine diphosphate => CO2 + 2-(1-hydroxyethyl)thiamine diphosphate [cytoplasm]. Genes: peg.392 and peg.393. EC 1.2.4.1, 2.2.1.6, 4.1.1.1
- R03270 (rxn02342): (R)-lipoamide + 2-(1-hydroxyethyl)thiamine diphosphate <=> thiamine diphosphate + (R)-S(6)-acetyldihydrolipoamide [cytoplasm]. Genes: peg.392 and peg.393. EC 1.2.4.1
- (S)-2-Amino-6-oxohexanoate hydro-lyase (spontaneous) (rxn01664): (S)-2-amino-6-oxohexanoate => H(+) + L-1-piperideine-6-carboxylate + H2O [cytoplasm]. EC 1.2.1.31, 1.4.1.18
- 4-methyl-2-oxopentanoate:NAD+ oxidoreductase (CoA-mehtylpropanoylating) (rxn01207): 3-methylbutanoyl-CoA + NADH + CO2 <=> CoA + NAD(+) + 4-methyl-2-oxopentanoate [cytoplasm]. EC 1.2.4.4, 1.8.1.4, 2.3.1.168
- acetaldehyde:NAD+ oxidoreductase (CoA-acetylating) (rxn00171): acetyl-CoA + NADH + H(+) <=> CoA + NAD(+) + acetaldehyde [cytoplasm]. EC 1.2.1.10
- D-glyceraldehyde-3-phosphate:NAD+ oxidoreductase (phosphorylating) (rxn00781): (2R)-3-phospho-glyceroyl phosphate + NADH + H(+) => NAD(+) + D-glyceraldehyde 3-phosphate + phosphate [cytoplasm]. Genes: peg.430. EC 1.2.1.12, 1.2.1.59
- (S)-3-methyl-2-oxopentanoate:NAD+ 2-oxidoreductase (CoA-methylbutanoylating) (rxn02269): CoA + (S)-3-methyl-2-oxopentanoate + NAD(+) <=> NADH + (2S)-2-methylbutanoyl-CoA + CO2 [cytoplasm]. EC 1.2.1.25
- D-erythrose 4-phosphate:NAD+ oxidoreductase (rxn01331): NADH + 4-phospho-D-erythronate + 2 H(+) <=> NAD(+) + D-erythrose 4-phosphate + H2O [cytoplasm]. Genes: peg.430. EC 1.2.1.72
